Organism: Musa acuminata
Source: MapMan bin assignment (PLAZA 5.0)

Genes assigned to this bin (1):
- Ma10_g30300

MapMan bin: RNA processing > RNA surveillance > exosome complex > EXO9 core complex > component RRP4
Identifier: 16.4.1.1.7
Parent bin: RNA processing > RNA surveillance > exosome complex > EXO9 core complex
